Organism: Miscanthus sinensis
Source: MapMan bin assignment (PLAZA 5.0)

Genes assigned to this bin (5):
Misin05G369800, Misin07G030200, Misin08G030300, Misin16G144800, Misin17G144900

MapMan bin: Protein modification > phosphorylation > TKL protein kinase superfamily > protein kinase (RKF3)
Identifier: 18.4.1.23
Parent bin: Protein modification > phosphorylation > TKL protein kinase superfamily
